CDP-diacylglycerol biosynthesis in Phycicoccus endophyticus

Class: Phospholipid metabolism. Proteins placed by automatic annotation (unreviewed entries).

Sub-pathway: CDP-diacylglycerol from sn-glycerol 3-phosphate
Step 3 of 3: phosphatidate cytidylyltransferase (EC 2.7.7.41). Genes: H9L10_07945 (A0A7G9QY67)
  a 1,2-diacyl-sn-glycero-3-phosphate + CTP + H(+) = a CDP-1,2-diacyl-sn-glycerol + diphosphate [RHEA:16229]
